Phospholipid metabolism in Kushneria phosphatilytica

Class: Lipid metabolism. Proteins placed by automatic annotation (unreviewed entries).

Member: phosphate acyltransferase (EC 2.3.1.274). Genes: plsX (FY550_07385, A0A5C0ZZ25)
  a fatty acyl-[ACP] + phosphate = an acyl phosphate + holo-[ACP] [RHEA:42292]
